Lipopolysaccharide biosynthesis in unclassified Muribaculaceae (metagenomic species pangenome msp_1830)
Subsystem of Gut microbiome atlas model msp_1830, a genome-scale metabolic model of unclassified Muribaculaceae (metagenomic species pangenome msp_1830). It holds 12 reactions.
The model file names no subsystems; reactions are grouped by the subsystem or pathway that their identifiers have in BiGG, VMH, KEGG or MetaCyc, so a group may be only a fragment of its pathway.

- H2O + Phosphoenolpyruvate + D-Arabinose5-phosphate → Phosphate + H+ + 3-Deoxy-D-manno-octulosonate8-phosphate in the cytosol. 2-Dehydro-3-deoxy-D-octonate-8-phosphate (EC 2.5.1.55, 4.1.2.16), no gene assigned.
- H2O + 3-Deoxy-D-manno-octulosonate8-phosphate → Phosphate + H+ + KDO in the cytosol. 3-Deoxy-D-manno-octulosonate-8-phosphate 8-phosphohydrolase (EC 3.1.3.45), no gene assigned.
- CTP + KDO → PPi + CMP-KDO in the cytosol. CTP:3-deoxy-D-manno-octulosonate cytidylyltransferase (EC 2.7.7.38), no gene assigned.
- CMP-KDO + Lipid IV(A) ⇌ CMP + KDO-lipid IV(A) in the cytosol. 3-deoxy-D-manno-octulosonic acid transferase (EC 2.-.-.-), no gene assigned.
- CMP-KDO + KDO-lipid IV(A) ⇌ CMP + kdo2-lipid iva in the cytosol. 3-deoxy-D-manno-octulosonic acid transferase (EC 2.-.-.-), no gene assigned.
- kdo2-lipid iva + Dodecanoyl-ACP → Lauroyl-KDO2-lipid IV(A) + ACP in the cytosol. Endotoxin Synthesis (lauroyl transferase) (EC 2.3.1.-), no gene assigned.
- UDP-N-acetylglucosamine + HMA → UDP-3-O-(beta-hydroxymyristoyl)-N-acetylglucosamine + ACP in the cytosol. (R)-3-Hydroxytetradecanoly-[acyl-carrier-protein]:UDP-N-acetyl- (EC 2.3.1.129), no gene assigned.
- H2O + UDP-3-O-(beta-hydroxymyristoyl)-N-acetylglucosamine → Acetate + UDP-3-O-(beta-hydroxymyristoyl)-D-glucosamine in the cytosol. UDP-3-O-acetylglucosamine deacetylase (EC 3.5.1.-), no gene assigned.
- UDP-3-O-(beta-hydroxymyristoyl)-D-glucosamine + HMA → H+ + UDP-2,3-bis(3-hydroxytetradecanoyl)glucosamine + ACP in the cytosol. UDP-3-O-(3-hydroxymyristoyl)glucosamine acyltransferase (EC 2.3.1.-), no gene assigned.
- H2O + UDP-2,3-bis(3-hydroxytetradecanoyl)glucosamine → UMP + Lipid X in the cytosol. UDP-2,3-bis(3-hydroxytetradecanoyl)glucosamine diphosphatase (EC 3.6.1.-), no gene assigned.
- UDP-2,3-bis(3-hydroxytetradecanoyl)glucosamine + Lipid X ⇌ UDP + Lipid A disaccharide in the cytosol. UDP-2,3-bis(3-hydroxytetradecanoyl)-beta-D-glucosamine:2,3-bis-(3- (EC 2.4.1.182), no gene assigned.
- ATP + Lipid A disaccharide → ADP + Lipid IV(A) in the cytosol. ATP:2,3,2',3'-tetrakis(3-hydroxytetradecanoyl)-D-glucosaminyl-beta- (EC 2.7.1.130), no gene assigned.